Streptomycin biosynthesis - Pyrobaculum calidifontis
KEGG pathway pcl00521
Organism: Pyrobaculum calidifontis (Prokaryotes > Archaea > Thermoproteota > Pyrobaculum)
Projected from a reference pathway through KEGG orthologs, so not all of it need apply to this organism.
Class: Metabolism > Biosynthesis of other secondary metabolites

Streptomycin is an aminocyclitol-aminoglycoside antibiotic produced by Streptomyces griseus. Streptomycin consists of aminocyclitol (streptidine), 6-deoxyhexose (streptose), and N-methyl-L-glucosamine moieties, which are formed by independent biosynthetic pathways. All of the moieties are derived from D-glucose. The streptidine moiety is synthesized via myo-inositol, which is then oxidized at C-1 and transaminated to give scyllo-inosamine. After phosphorylation, the compound is transamidinated by arginine. The same procedure is repeated at the C-3 position. The streptose moiety is made from D-glucose via a dTDP-glucose pathway. The exact biosynthetic route for the N-methyl-L-glucosamine moiety is unknown, though the biosynthetic gene cluster have been proposed.

## Reactions
- D-Glucose 1-phosphate => dTDP-glucose. dTTP + D-Glucose 1-phosphate <=> Diphosphate + dTDP-glucose (R02328, EC 2.7.7.24). Catalysed by glucose-1-phosphate thymidylyltransferase: Pcal_1001.
- D-Glucose 6-phosphate <=> 1D-myo-Inositol 3-phosphate (R07324, EC 5.5.1.4). Catalysed by myo-inositol-1-phosphate synthase: Pcal_0544.
- 1D-myo-Inositol 3-phosphate => myo-Inositol. 1D-myo-Inositol 3-phosphate + H2O <=> myo-Inositol + Orthophosphate (R01187, EC 3.1.3.25). Catalysed by myo-inositol-1(or 4)-monophosphatase: Pcal_0979.
- D-Glucose => D-Glucose 6-phosphate. ATP + D-Glucose <=> ADP + D-Glucose 6-phosphate (R00299, EC 2.7.1.2). Catalysed by glucokinase: Pcal_1032.
